Photosynthesis > photophosphorylation > pseudo-cyclic electron flow
Micromonas commoda, MapMan bin assignment (PLAZA 5.0)

Identifier: 1.1.7
Parent bin: Photosynthesis > photophosphorylation
Child terms with annotated genes: Photosynthesis > photophosphorylation > pseudo-cyclic electron flow > flavodiiron protein heterodimer (2)

Photosynthesis > photophosphorylation > pseudo-cyclic electron flow > flavodiiron protein heterodimer (2):
- MCO05G561
- MCO05G343
